Organism: Candidatus Methanomassiliicoccus intestinalis Issoire-Mx1. Proteins placed by automatic annotation (unreviewed entries).

Member: deoxyhypusine synthase (EC 2.5.1.46). Genes: dys (MMINT_07050, R9T560)
  [eIF5A protein]-L-lysine + spermidine = [eIF5A protein]-deoxyhypusine + propane-1,3-diamine [RHEA:33299]

Pathway: eIF5A hypusination (protein modification) in Candidatus Methanomassiliicoccus intestinalis Issoire-Mx1.
